# RNA biosynthesis > DNA-dependent RNA polymerase (Pol) complexes

Organism: Vanilla planifolia
Source: MapMan bin assignment (PLAZA 5.0)

RNA biosynthesis > DNA-dependent RNA polymerase (Pol) complexes > Pol I catalytic components (2):
- HPP92_008588
- HPP92_015356

RNA biosynthesis > DNA-dependent RNA polymerase (Pol) complexes > Pol II catalytic components (1):
HPP92_014402

RNA biosynthesis > DNA-dependent RNA polymerase (Pol) complexes > Pol III catalytic components (1):
HPP92_018385

RNA biosynthesis > DNA-dependent RNA polymerase (Pol) complexes > Pol IV catalytic components (1):
HPP92_002312

RNA biosynthesis > DNA-dependent RNA polymerase (Pol) complexes > Pol V catalytic components (2):
- HPP92_002312
- HPP92_010995

RNA biosynthesis > DNA-dependent RNA polymerase (Pol) complexes > Pol I-V shared regulatory components (11):
- HPP92_000509
- HPP92_002026
- HPP92_005120
- HPP92_009912
- HPP92_011695
- HPP92_012795
- HPP92_016048
- HPP92_020269
- HPP92_020538
- HPP92_022163
- HPP92_023101

Identifier: 15.1
Parent bin: RNA biosynthesis
Child terms with annotated genes: RNA biosynthesis > DNA-dependent RNA polymerase (Pol) complexes > Pol I catalytic components (2); RNA biosynthesis > DNA-dependent RNA polymerase (Pol) complexes > Pol II catalytic components (1); RNA biosynthesis > DNA-dependent RNA polymerase (Pol) complexes > Pol III catalytic components (1); RNA biosynthesis > DNA-dependent RNA polymerase (Pol) complexes > Pol IV catalytic components (1); RNA biosynthesis > DNA-dependent RNA polymerase (Pol) complexes > Pol V catalytic components (2); RNA biosynthesis > DNA-dependent RNA polymerase (Pol) complexes > Pol I-V shared regulatory components (11)
